Organism: Phytophthora palmivora. Proteins placed by automatic annotation (unreviewed entries).

Sub-pathway: L-tryptophan from chorismate
Step 4 of 5: indole-3-glycerol-phosphate synthase (EC 4.1.1.48). Genes: PHPALM_1280 (A0A2P4YSR6)
  1-(2-carboxyphenylamino)-1-deoxy-D-ribulose 5-phosphate + H(+) = (1S,2R)-1-C-(indol-3-yl)glycerol 3-phosphate + CO2 + H2O [RHEA:23476]
Step 4 of 5: indole-3-glycerol-phosphate synthase (EC 4.1.1.48); phosphoribosylanthranilate isomerase (EC 5.3.1.24). Genes: PHPALM_19058 (A0A2P4XI92)
  1-(2-carboxyphenylamino)-1-deoxy-D-ribulose 5-phosphate + H(+) = (1S,2R)-1-C-(indol-3-yl)glycerol 3-phosphate + CO2 + H2O [RHEA:23476]
  N-(5-phospho-beta-D-ribosyl)anthranilate = 1-(2-carboxyphenylamino)-1-deoxy-D-ribulose 5-phosphate [RHEA:21540]
Step 5 of 5: tryptophan synthase (EC 4.2.1.20). Genes: PHPALM_20349 (A0A2P4XF41)
  (1S,2R)-1-C-(indol-3-yl)glycerol 3-phosphate + L-serine = D-glyceraldehyde 3-phosphate + L-tryptophan + H2O [RHEA:10532]

Not placed at a step:
Other members. Genes: PHPALM_29538 (A0A2P4X7B3)

Pathway: L-tryptophan biosynthesis (amino-acid biosynthesis) in Phytophthora palmivora.
